Organism: Canis lupus familiaris

Ligands in cell-cell communication lists:
1. KLRB1: listed by ConnectomeDB2025; inferred from the human pair; PMID 26829983

Receptor: CLEC2D